One subsystem of EMBL GEMs Chitinivibrio alkaliphilus ACht1, a genome-scale metabolic model of Chitinivibrio alkaliphilus ACht1: 6 reactions and 10 genes.
The model file names no subsystems; reactions are grouped by the subsystem or pathway that their identifiers have in BiGG, VMH, KEGG or MetaCyc, so a group may be only a fragment of its pathway.

1. Alanine racemase, EC 5.1.1.1
   L-Alanine <-> D-Alanine  (cytosol)
   Genes: WP_022637075.1

2. L-alanine transaminase, EC 2.6.1.2
   2-Oxoglutarate + L-Alanine <-> L-Glutamate + Pyruvate  (cytosol)
   Genes: WP_022637385.1

3. Aspartate transaminase, EC 2.6.1.1
   2-Oxoglutarate + L-Aspartate <-> L-Glutamate + Oxaloacetate  (cytosol)
   Genes: WP_022635576.1 or WP_022635784.1 or WP_022637385.1 or WP_022637398.1 or WP_022637432.1 or WP_022637631.1

4. Aspartate semialdehyde dehydrogenase  irreversible, EC 1.2.1.11
   4-Phospho-L-aspartate + H+ + Nicotinamide adenine dinucleotide phosphate - reduced -> L-Aspartate 4-semialdehyde + Nicotinamide adenine dinucleotide phosphate + Phosphate  (cytosol)
   Genes: WP_022636639.1

5. L-aspartate oxidase, EC 1.4.3.2
   L-Aspartate + H2O + O2 -> Hydrogen peroxide + Ammonium + Oxaloacetate  (cytosol)
   Genes: WP_022636500.1

6. L-aspartase, EC 4.3.1.1
   L-Aspartate -> Fumarate + Ammonium  (cytosol)
   Genes: WP_022637723.1

Subsystem: Alanine and Aspartate Metabolism